MapMan bin: Protein modification > phosphorylation > protein aspartate phosphatase superfamily > FCP phosphatase families > subcluster E phosphatase
Species: Dioscorea dumetorum
Database: MapMan bin assignment (PLAZA 5.0)
Identifier: 18.4.26.1.3
Parent bin: Protein modification > phosphorylation > protein aspartate phosphatase superfamily > FCP phosphatase families

Genes assigned to this bin (3):
- DDU174G0001
- DDU550G0112
- DDU256G0507
